Pathway: Arginine and proline metabolism - Pseudarthrobacter psychrotolerans
KEGG pathway psey00330
Organism: Pseudarthrobacter psychrotolerans (Prokaryotes > Bacteria > Actinomycetota > Pseudarthrobacter)
Genes are placed on KEGG's reference pathway by orthology. The organism may not use every step.
Class: Metabolism > Amino acid metabolism

Proline biosynthesis, glutamate => proline (module M00015, complete in this genome)
1. L-Glutamate => L-Glutamyl 5-phosphate. ATP + L-Glutamate <=> ADP + L-Glutamyl 5-phosphate (R00239, EC 2.7.2.11). Catalysed by glutamate 5-kinase: GU243_05870.
2. L-Glutamyl 5-phosphate => L-Glutamate 5-semialdehyde. L-Glutamate 5-semialdehyde + Orthophosphate + NADP+ <=> L-Glutamyl 5-phosphate + NADPH + H+ (R03313, EC 1.2.1.41). Catalysed by glutamate-5-semialdehyde dehydrogenase: GU243_05865.
3. L-Glutamate 5-semialdehyde <=> (S)-1-Pyrroline-5-carboxylate. L-Glutamate 5-semialdehyde <=> (S)-1-Pyrroline-5-carboxylate + H2O (R03314). Non-enzymatic.
4. (S)-1-Pyrroline-5-carboxylate <=> L-Proline. L-Proline + NADP+ <=> (S)-1-Pyrroline-5-carboxylate + NADPH + H+ (R01251, EC 1.5.1.2). Catalysed by pyrroline-5-carboxylate reductase: GU243_12130.

Proline degradation, proline => glutamate (module M00970, complete in this genome)
1. L-Proline => (S)-1-Pyrroline-5-carboxylate. L-Proline + Quinone <=> (S)-1-Pyrroline-5-carboxylate + Hydroquinone (R01253, EC 1.5.5.2). Catalysed by proline dehydrogenase: GU243_03120, GU243_10700.
2. (S)-1-Pyrroline-5-carboxylate <=> L-Glutamate 5-semialdehyde. L-Glutamate 5-semialdehyde <=> (S)-1-Pyrroline-5-carboxylate + H2O (R03314). Non-enzymatic.
3. L-Glutamate 5-semialdehyde => L-Glutamate. L-Glutamate 5-semialdehyde + NADP+ + H2O <=> L-Glutamate + NADPH + H+ (R13148, EC 1.2.1.88). Catalysed by 1-pyrroline-5-carboxylate dehydrogenase: pruA (GU243_03110).

Further reactions
  N4-Acetylaminobutanal => 4-Acetamidobutanoate. N4-Acetylaminobutanal + NAD+ + H2O <=> 4-Acetamidobutanoate + NADH + H+ (R05050, EC 1.2.1.3). Catalysed by aldehyde dehydrogenase (NAD+): GU243_13515.
  (S)-1-Pyrroline-5-carboxylate <=> L-Proline. L-Proline + NAD+ <=> (S)-1-Pyrroline-5-carboxylate + NADH + H+ (R01248, EC 1.5.1.2). Catalysed by pyrroline-5-carboxylate reductase: GU243_12130.
  4-Guanidinobutanamide => 4-Guanidinobutanoate. 4-Guanidinobutanamide + H2O <=> 4-Guanidinobutanoate + Ammonia (R03180, EC 3.5.1.4). Catalysed by amidase: GU243_17465.
  Agmatine => N-Carbamoylputrescine. Agmatine + H2O <=> N-Carbamoylputrescine + Ammonia (R01416, EC 3.5.3.12). Catalysed by agmatine deiminase: GU243_20230.
  N-Carbamoylputrescine => Putrescine. N-Carbamoylputrescine + H2O <=> Putrescine + CO2 + Ammonia (R01152, EC 3.5.1.53). Catalysed by N-carbamoylputrescine amidase: GU243_20235.
  Putrescine => 4-Aminobutyraldehyde. Putrescine + Oxygen + H2O <=> 4-Aminobutyraldehyde + Ammonia + Hydrogen peroxide (R01151, EC 1.4.3.10). Catalysed by putrescine oxidase: GU243_15805.
  4-Aminobutyraldehyde => 4-Aminobutanoate. 4-Aminobutyraldehyde + NADP+ + H2O <=> 4-Aminobutanoate + NADPH + H+ (R01986, EC 1.2.1.3). Catalysed by aldehyde dehydrogenase (NAD+): GU243_13515.
  4-Aminobutyraldehyde => 4-Aminobutanoate. 4-Aminobutyraldehyde + NAD+ + H2O <=> 4-Aminobutanoate + NADH + H+ (R02549, EC 1.2.1.19, 1.2.1.3). Catalysed by aldehyde dehydrogenase (NAD+): GU243_13515; aminobutyraldehyde dehydrogenase: GU243_13815.
  Creatine => Urea + Sarcosine. Creatine + H2O <=> Sarcosine + Urea (R01566, EC 3.5.3.3). Catalysed by creatinase: GU243_17165.
  Creatinine => N-Methylhydantoin. Creatinine + H2O <=> N-Methylhydantoin + Ammonia (R02922, EC 3.5.4.21). Catalysed by cytosine/creatinine deaminase: GU243_13975, GU243_21505.
  L-Glutamate 5-semialdehyde => L-Glutamate. L-Glutamate 5-semialdehyde + NAD+ + H2O <=> L-Glutamate + NADH + H+ (R00245, EC 1.2.1.88). Catalysed by 1-pyrroline-5-carboxylate dehydrogenase: pruA.
  (S)-1-Pyrroline-5-carboxylate => L-Glutamate. (S)-1-Pyrroline-5-carboxylate + NAD+ + 2 H2O <=> L-Glutamate + NADH + H+ (R00707, EC 1.2.1.88). Catalysed by 1-pyrroline-5-carboxylate dehydrogenase: pruA.
  L-1-Pyrroline-3-hydroxy-5-carboxylate => Hydroxyproline. Hydroxyproline + NAD+ <=> L-1-Pyrroline-3-hydroxy-5-carboxylate + NADH + H+ (R03291, EC 1.5.1.2). Catalysed by pyrroline-5-carboxylate reductase: GU243_12130.
  L-1-Pyrroline-3-hydroxy-5-carboxylate => Hydroxyproline. Hydroxyproline + NADP+ <=> L-1-Pyrroline-3-hydroxy-5-carboxylate + NADPH + H+ (R03293, EC 1.5.1.2). Catalysed by pyrroline-5-carboxylate reductase: GU243_12130.
  L-4-Hydroxyglutamate semialdehyde => L-erythro-4-Hydroxyglutamate. L-erythro-4-Hydroxyglutamate + NADH + H+ <=> L-4-Hydroxyglutamate semialdehyde + NAD+ + H2O (R05051, EC 1.2.1.88). Catalysed by 1-pyrroline-5-carboxylate dehydrogenase: pruA.
  L-erythro-4-Hydroxyglutamate => (4R)-4-Hydroxy-2-oxoglutarate. L-erythro-4-Hydroxyglutamate + 2-Oxoglutarate <=> (4R)-4-Hydroxy-2-oxoglutarate + L-Glutamate (R05052, EC 2.6.1.1). Catalysed by aspartate aminotransferase: GU243_09715.
  L-1-Pyrroline-3-hydroxy-5-carboxylate => L-erythro-4-Hydroxyglutamate. L-1-Pyrroline-3-hydroxy-5-carboxylate + NAD+ + 2 H2O <=> L-erythro-4-Hydroxyglutamate + NADH + H+ (R04444, EC 1.2.1.88). Catalysed by 1-pyrroline-5-carboxylate dehydrogenase: pruA.
  L-1-Pyrroline-3-hydroxy-5-carboxylate => L-erythro-4-Hydroxyglutamate. L-1-Pyrroline-3-hydroxy-5-carboxylate + NADP+ + 2 H2O <=> L-erythro-4-Hydroxyglutamate + NADPH + H+ (R04445, EC 1.2.1.88). Catalysed by 1-pyrroline-5-carboxylate dehydrogenase: pruA.
  L-Ornithine <=> L-Proline. L-Ornithine <=> L-Proline + Ammonia (R00671, EC 4.3.1.12). Catalysed by ornithine cyclodeaminase: GU243_18780.

Other genes on the map
  speB (GU243_13805): agmatinase [K25365; EC 3.5.3.7, 3.5.3.10]
  speB (GU243_20690): agmatinase [K25365; EC 3.5.3.7, 3.5.3.10]

Modules complete in this genome
  Proline biosynthesis, glutamate => proline (M00015)
  Proline degradation, proline => glutamate (M00970)
